Cysteine and methionine metabolism in Enterobacter chengduensis
Subsystem of 2494701.30 (emmamglass/ProbioticsAndWomensHealth), a genome-scale metabolic model of Enterobacter chengduensis. It holds 38 reactions and 49 genes.
The model file names no subsystems; reactions are grouped by the subsystem or pathway that their identifiers have in BiGG, VMH, KEGG or MetaCyc, so a group may be only a fragment of its pathway.
Identifiers like rha:RHA1_ro05440 are KEGG genes, often of other species, which seem to stand in for this genome's matching genes.

1. Serine Acetyltransferase (rxn27109_c), EC 2.3.1.30
   L-Serine + Acetyl-CoA <=> O-Acetyl-L-serine + CoA  (cytosol)
   Genes: rha:RHA1_ro05440 or ecln:ECNIH4_00850

2. O3-Acetyl-L-serine acetate-lyase (adding hydrogen sulfide) (rxn02246_c), EC 2.5.1.47, 2.5.1.48
   H2S2O3 + O-Acetyl-L-serine <=> S-sulfocysteine + Acetate + H+  (cytosol)
   Genes: echg:FY206_17830

3. Cysteine Synthase (rxn32343_c), EC 2.5.1.47, 2.5.1.65
   H2S + O-Acetyl-L-serine => Acetate + L-Cysteine  (cytosol)
   Genes: echg:FY206_06340 or pfla:Pflav_073950 or echg:FY206_17800

4. L-Cysteine Hydrogen-Sulfide-Lyase (Deaminating; Pyruvate-Forming) (rxn33352_c), EC 4.1.99.1, 4.4.1.1, 4.4.1.28
   H2O + L-Cysteine => NH3 + Pyruvate + H+ + H2S  (cytosol)
   Genes: tta:Theth_1508 or echg:FY206_20735 or echg:FY206_11125 or mvu:Metvu_0638 or echg:FY206_10820

5. 3-Mercaptopyruvate:cyanide sulfurtransferase (rxn02229_c), EC 2.8.1.2
   Mercaptopyruvate + Sulfite <=> Pyruvate + H2S2O3  (cytosol)
   Genes: frx:F7310_00590 or echg:FY206_18255 or ipo:Ilyop_2771

6. L-Cystine L-Cysteine-Lyase (Deaminating) (rxn01735_c), EC 4.4.1.1, 4.4.1.8
   L-Cystine + H2O <=> Thiocysteine + NH3 + Pyruvate  (cytosol)
   Genes: tta:Theth_1508 or echg:FY206_20735 or echg:FY206_11125 or echg:FY206_10820

7. O-Acetyl-L-Homoserine:Hydrogen Sulfide S-(3-Amino-3-Carboxypropyl)Transferase (rxn35281_c), EC 2.5.1.49, 4.2.99.10
   O-Acetyl-L-homoserine + H2S => Acetate + Homocysteine  (cytosol)
   Genes: mgy:MGMSRv2__0393

8. 5-Methyltetrahydrofolate:L-homocysteine S-methyltransferase (rxn35345_c), EC 2.1.1.13
   Homocysteine + 5-Methyltetrahydrofolate <=> L-Methionine + Tetrahydrofolate  (cytosol)
   Genes: echg:FY206_01285 or daa:AKL17_2636

9. Methionine Adenosyltransferase (rxn28979_c), EC 2.5.1.6
   H2O + ATP + L-Methionine => S-Adenosyl-L-methionine + Phosphate + PPi + H+  (cytosol)
   Genes: eau:DI57_00720

10. DNA (cytosine-5-)-methyltransferase (rxn35283_c), EC 2.1.1.37
   DNA cytosine + S-Adenosyl-L-methionine <=> DNA 5-methylcytosine + S-Adenosyl-homocysteine + H+  (cytosol)
   Genes: gle:CJD39_08640 or echg:FY206_15735 or echg:FY206_05140 or azi:AzCIB_0130 or plh:VT85_23895 or dit:C3V38_08255 or amij:EQM06_00700

11. S-Adenosyl-L-homocysteine homocysteinylribohydrolase (rxn00143_c), EC 3.2.2.9
   H2O + S-Adenosyl-homocysteine <=> S-Ribosylhomocysteine + Adenine  (cytosol)
   Genes: echg:FY206_04695

12. 5'-methylthioadenosine nucleosidase (rxn30734_c), EC 3.2.2.16, 3.2.2.9
   H2O + 5-Methylthioadenosine <=> 5-Methylthio-D-ribose + Adenine  (cytosol)
   Genes: echg:FY206_04695

13. S-Methyl-5'-Thioadenosine:Phosphate S-Methyl-5-Thio-Alpha-D-Ribosyl-Transferase (rxn01022_c), EC 2.4.2.28
   methylthioribose-1-phosphate + Adenine => Phosphate + 5-Methylthioadenosine  (cytosol)
   Genes: thep:DYI95_005460

14. Putrescine Aminopropyltransferase (rxn28988_c), EC 2.5.1.16
   Putrescine + S-Adenosylmethioninamine <=> H+ + 5-Methylthioadenosine + Spermidine  (cytosol)
   Genes: echg:FY206_04490

15. S-Adenosylmethioninamine:Spermidine 3-Aminopropyltransferase (rxn34576_c), EC 2.5.1.16, 2.5.1.22
   Spermine + H+ + 5-Methylthioadenosine <=> Spermidine + S-Adenosylmethioninamine  (cytosol)
   Genes: echg:FY206_04490

16. ATP:S5-methyl-5-thio-D-ribose 1-phosphotransferase (rxn02894_c), EC 2.7.1.100
   ATP + 5-Methylthio-D-ribose => ADP + H+ + methylthioribose-1-phosphate  (cytosol)
   Genes: echg:FY206_07185

17. 5-Methylthio-5-deoxy-D-ribose-1-phosphate ketol-isomerase (rxn03057_c), EC 5.3.1.23
   methylthioribose-1-phosphate <=> methylthioribulose-1-phosphate  (cytosol)
   Genes: echg:FY206_07190

18. S-Methyl-5-thio-D-ribulose-1-phosphate hydro-lyase (rxn05104_c), EC 4.2.1.109
   methylthioribulose-1-phosphate => 2,3-diketo5-methylthio-1-phosphopentane + H2O  (cytosol)
   Genes: echg:FY206_07220

19. 5-(Methylthio)-2,3-Dioxopentyl-Phosphate Phosphohydrolase (Isomerizing) (rxn05107_c), EC 3.1.3.77
   2,3-diketo5-methylthio-1-phosphopentane + H2O => 1,2-dihydroxy-3-keto-5-methylthiopentene + Phosphate  (cytosol)
   Genes: echg:FY206_07215

20. 1,2-Dihydroxy-5-(Methylthio)Pent-1-En-3-One:Oxygen Oxidoreductase (rxn32462_c), EC 1.13.11.54
   O2 + 1,2-dihydroxy-3-keto-5-methylthiopentene => Formate + 2 H+ + 4-methylthio 2-oxobutyrate  (cytosol)
   Genes: echg:FY206_07210

21. 2-keto-4-methylthiobutyrate transamination (rxn32249_c), EC 2.6.1.5, 2.6.1.57
   L-Glutamate + 4-methylthio 2-oxobutyrate <=> 2-Oxoglutarate + L-Methionine  (cytosol)
   Genes: echg:FY206_01620

22. L-Cysteate:2-oxoglutarate aminotransferase (rxn33740_c), EC 2.6.1.1
   L-Cysteate + 2-Oxoglutarate <=> 3-Sulfopyruvate + L-Glutamate  (cytosol)
   Genes: echg:FY206_08895

23. 3-Sulfino-L-Alanine:2-Oxoglutarate Aminotransferase (rxn33295_c), EC 2.6.1.1
   3-Sulfinoalanine + 2-Oxoglutarate <=> 3-Sulfinopyruvate + L-Glutamate  (cytosol)
   Genes: echg:FY206_08895

24. CGT (rxn34671_c), EC 2.6.1.1, 2.6.1.3
   L-Glutamate + Mercaptopyruvate <=> 2-Oxoglutarate + L-Cysteine  (cytosol)
   Genes: echg:FY206_08895

25. O-Acetyl-L-Homoserine Succinate-Lyase (Adding Cysteine) (rxn33298_c), EC 2.5.1.48
   L-Cysteine + O-Acetyl-L-homoserine => Acetate + H+ + Cystathionine  (cytosol)
   Genes: echg:FY206_23930 or sfv:SFV_4009

26. O-Succinylhomoserine (Thiol)-Lyase (rxn28045_c), EC 2.5.1.48, 4.2.99.9
   L-Cysteine + O-Succinyl-L-homoserine => Succinate + H+ + (2R)-2-azaniumyl-4-{[(2R)-2-azaniumyl-2-carboxylatoethyl]sulfanyl}butanoate  (cytosol)
   Genes: echg:FY206_23930 or sfv:SFV_4009

27. Beta-cystathionase (rxn30634_c), EC 4.4.1.8
   (2R)-2-azaniumyl-4-{[(2R)-2-azaniumyl-2-carboxylatoethyl]sulfanyl}butanoate + H2O => NH3 + Pyruvate + Homocysteine  (cytosol)
   Genes: tta:Theth_1508 or echg:FY206_20735 or echg:FY206_11125

28. S-Adenosyl-L-methionine:L-homocysteine S-methyltransferase (rxn00452_c), EC 2.1.1.10
   S-Adenosyl-L-methionine + Homocysteine => S-Adenosyl-homocysteine + L-Methionine + H+  (cytosol)
   Genes: echg:FY206_05915

29. L-methionine:oxidized-thioredoxin S-oxidoreductase (rxn06077_c), EC 1.8.4.13, 1.8.4.14
   H2O + L-Methionine + trdox <=> L-Methionine S-oxide + trdrd  (cytosol)
   Genes: echg:FY206_14585

30. 5-Methyltetrahydropteroyltriglutamate---Homocysteine S-Methyltransferase (rxn35284_c), EC 2.1.1.14
   Homocysteine + 5-Methyltetrahydropteroyltri-L-glutamate => L-Methionine + Tetrahydropteroyltri-L-glutamate  (cytosol)
   Genes: echg:FY206_12270 or echg:FY206_23480 or echg:FY206_11925

31. (R)-2-hydroxyacid:NAD+ oxidoreductase (rxn04934_c), EC 1.1.1.272, 1.1.1.337
   (2R)-3-Sulfolactate + NAD <=> NADH + H+ + 3-Sulfopyruvate  (cytosol)
   Genes: ern:BFV67_19740

32. S-(5-deoxy-D-ribos-5-yl)-L-homocysteine homocysteine-lyase[(4S)-4,5-dihydroxypentan-2,3-dione-forming] (rxn14169_c), EC 4.4.1.21
   S-Ribosylhomocysteine => N-(3-Oxododecanoyl)homoserine lactone + Homocysteine  (cytosol)
   Genes: eec:EcWSU1_03502

33. Adenosylmethionine Decarboxylase (rxn32132_c), EC 4.1.1.50
   S-Adenosyl-L-methionine + H+ => S-Adenosylmethioninamine + CO2  (cytosol)
   Genes: echg:FY206_04485

34. L-Serine hydro-lyase (deaminating) (rxn00426_c), EC 4.3.1.17
   L-Serine <=> Dehydroalanine + H2O  (cytosol)
   Genes: esh:C1N69_13540 or echg:FY206_19700

35. Homoserine O-Succinyltransferase (rxn33981_c), EC 2.3.1.46
   L-Homoserine + Succinyl-CoA => CoA + O-Succinyl-L-homoserine  (cytosol)
   Genes: echg:FY206_01260

36. METBALT-RXN (rxn27994_c), EC 2.5.1.48, 4.3.1.-
   O-Succinyl-L-homoserine + H2O => NH3 + Succinate + H+ + 2-Oxobutyrate  (cytosol)
   Genes: echg:FY206_23930 or sfv:SFV_4009

37. Acetyl-CoA:L-homoserine O-acetyltransferase (rxn01303_c), EC 2.3.1.31
   Acetyl-CoA + L-Homoserine => CoA + O-Acetyl-L-homoserine  (cytosol)
   Genes: echg:FY206_01260

38. D-Cysteine Desulfhydrase (rxn32748_c), EC 4.4.1.15
   D-Cysteine + H2O => NH3 + Pyruvate + H+ + H2S  (cytosol)
   Genes: echg:FY206_15540